Organism: Sutterella parvirubra YIT 11816. Proteins placed by automatic annotation (unreviewed entries).

Sub-pathway: D-glyceraldehyde 3-phosphate and glycerone phosphate from D-glucose
Step 2 of 4: glucose-6-phosphate isomerase (EC 5.3.1.9). Genes: pgi (HMPREF9440_01987, H3KGV4)
  alpha-D-glucose 6-phosphate = beta-D-fructose 6-phosphate [RHEA:11816]
Step 4 of 4: fructose-bisphosphate aldolase (EC 4.1.2.13). Genes: HMPREF9440_00372 (H3KCC2)
  beta-D-fructose 1,6-bisphosphate = D-glyceraldehyde 3-phosphate + dihydroxyacetone phosphate [RHEA:14729]

Sub-pathway: D-glyceraldehyde 3-phosphate from glycerone phosphate
Step 1 of 1: triose-phosphate isomerase (EC 5.3.1.1). Genes: tpiA (HMPREF9440_01521, H3KFK3)
  D-glyceraldehyde 3-phosphate = dihydroxyacetone phosphate [RHEA:18585]

Sub-pathway: pyruvate from D-glyceraldehyde 3-phosphate
Step 2 of 5: phosphoglycerate kinase (EC 2.7.2.3). Genes: pgk (HMPREF9440_00542, H3KCT8)
  (2R)-3-phosphoglycerate + ATP = (2R)-3-phospho-glyceroyl phosphate + ADP [RHEA:14801]
Step 3 of 5: phosphoglycerate mutase (2,3-diphosphoglycerate-dependent) (EC 5.4.2.11); phosphoglycerate mutase (2,3-diphosphoglycerate-independent) (EC 5.4.2.12). Genes: gpmI (HMPREF9440_01358, H3KF41)
  (2R)-2-phosphoglycerate = (2R)-3-phosphoglycerate [RHEA:15901]
Step 4 of 5: phosphopyruvate hydratase (EC 4.2.1.11). Genes: eno (HMPREF9440_01320, H3KF04)
  (2R)-2-phosphoglycerate = phosphoenolpyruvate + H2O [RHEA:10164]

Pathway: glycolysis (carbohydrate degradation) in Sutterella parvirubra YIT 11816.
